One subsystem of EMBL GEMs Nocardiopsis ganjiahuensis DSM 45031, a genome-scale metabolic model of Nocardiopsis ganjiahuensis DSM 45031: 7 reactions and 4 genes.
The model file names no subsystems; reactions are grouped by the subsystem or pathway that their identifiers have in BiGG, VMH, KEGG or MetaCyc, so a group may be only a fragment of its pathway.

1. Murein D,D-carboxypeptidase (murein5p3p) (periplasm), EC 3.4.16.4
   H2O + Two linked disacharide pentapeptide and tripeptide murein units (uncrosslinked, middle of chain) -> D-Alanine + Two linked disacharide tetrapeptide and tripeptide murein units (uncrosslinked, middle of chain)  (periplasm)
   Genes: WP_017587773.1

2. Murein polymerizing transglycosylase
   2 Undecaprenyl-diphospho-N-acetylmuramoyl-(N-acetylglucosamine)-L-ala-D-glu-meso-2,6-diaminopimeloyl-D-ala-D-ala [cytosol] -> 2 H+ [cytosol] + 2 Undecaprenyl diphosphate [cytosol] + Two linked disacharide pentapeptide murein units (uncrosslinked, middle of chain) [periplasm]
   Genes: WP_026119774.1 or WP_040702387.1

3. Murein crosslinking transpeptidase 1A:(A2pm->D-ala) (periplasm)
   Two linked disacharide pentapeptide murein units (uncrosslinked, middle of chain) -> D-Alanine + Two disacharide linked murein units, pentapeptide crosslinked tetrapeptide (A2pm->D-ala) (middle of chain)  (periplasm)
   Genes: WP_017584703.1

4. Murein D,D-carboxypeptidase (murein5px4p) (periplasm), EC 3.4.16.4
   H2O + Two disacharide linked murein units, pentapeptide crosslinked tetrapeptide (A2pm->D-ala) (middle of chain) -> D-Alanine + Two disacharide linked murein units, tetrapeptide corsslinked tetrapeptide (A2pm->D-ala) (middle of chain)  (periplasm)
   Genes: WP_017587773.1

5. Murein crosslinking transpeptidase 1B:(A2pm->A2pm) (periplasm)
   Two linked disacharide pentapeptide murein units (uncrosslinked, middle of chain) -> D-Alanyl-D-alanine + Two disacharide linked murein units, pentapeptide corsslinked tripeptide (A2pm->A2pm) (middle of chain)  (periplasm)
   Genes: WP_017584703.1

6. Murein D,D-carboxypeptidase (murein5p5p) (periplasm), EC 3.4.16.4
   H2O + Two linked disacharide pentapeptide murein units (uncrosslinked, middle of chain) -> D-Alanine + Two linked disacharide pentapeptide and tetrapeptide murein units (uncrosslinked, middle of chain)  (periplasm)
   Genes: WP_017587773.1

7. Murein D,D-carboxypeptidase (murein5p4p) (periplasm), EC 3.4.16.4
   H2O + Two linked disacharide pentapeptide and tetrapeptide murein units (uncrosslinked, middle of chain) -> D-Alanine + Two linked disacharide tetrapeptide murein units (uncrosslinked, middle of chain)  (periplasm)
   Genes: WP_017587773.1

Subsystem: Murein Biosynthesis